A KEGG organism pathway
Organism: Corynebacterium genitalium (Prokaryotes > Bacteria > Actinomycetota > Corynebacterium)
Projected from a reference pathway through KEGG orthologs, so not all of it need apply to this organism.

Reactions:
- UDP-glucose <=> UDP-glucuronate. UDP-glucose + H2O + 2 NAD+ <=> UDP-glucuronate + 2 NADH + 2 H+ (R00286, EC 1.1.1.22). Catalysed by UDPglucose 6-dehydrogenase: KBP53_10415.
- D-Glucose 1-phosphate => UDP-glucose. UTP + D-Glucose 1-phosphate <=> Diphosphate + UDP-glucose (R00289, EC 2.7.7.9). Catalysed by UTP--glucose-1-phosphate uridylyltransferase: KBP53_03650.
- D-Ribulose 5-phosphate <=> D-Xylulose 5-phosphate (R01529, EC 5.1.3.1). Catalysed by ribulose-phosphate 3-epimerase: rpe (KBP53_06340).

Name of this pathway: Pentose and glucuronate interconversions - Corynebacterium genitalium
KEGG pathway cgp00040
Class: Metabolism > Carbohydrate metabolism
